Inositol phosphate metabolism in unclassified Parabacteroides (metagenomic species pangenome msp_0590)
Subsystem of Gut microbiome atlas model msp_0590, a genome-scale metabolic model of unclassified Parabacteroides (metagenomic species pangenome msp_0590). It holds 4 reactions.
The model file names no subsystems; reactions are grouped by the subsystem or pathway that their identifiers have in BiGG, VMH, KEGG or MetaCyc, so a group may be only a fragment of its pathway.

reaction | equation | compartment | EC | gene rule | PMID
myo-Inositol 1-phosphate phosphahydrolase | H2O + Inositol 1-phosphate -> Phosphate + H+ + L-Inositol | cytosol | 3.1.3.25 | - | -
myo-Inositol 4-phosphate phosphahydrolase | H2O + Inositol 4-phosphate -> Phosphate + H+ + L-Inositol | cytosol | 3.1.3.25 | - | -
2,4,6/3,5-Pentahydroxycyclohexanone hydro-lyase | 2-Inosose -> H2O + DKDI | cytosol | 4.2.1.44 | - | -
ATP:1-Phosphatidyl-1D-myo-inositol 4-phosphotransferase | ATP + 1-Phosphatidyl-myo-inositol -> ADP + Phosphatidylinositol 4-phosphate | cytosol | 2.7.1.67 | - | -